Fatty acids biosynthesis in Candidatus Ruthia magnifica Cm Calyptogena magnifica

Genome GCF_000015105.1 (Gammaproteobacteria); 10 of 15 orthologous groups present.

- AccA, Acetyl-CoA carboxylase alpha subunit (COG0825; EC 6.4.1.2): RMAG_RS00655 (WP_011737544.1, 316 aa)
  hydrogencarbonate + acetyl-CoA + ATP = malonyl-CoA + ADP + phosphate + H(+)
- AccB, Biotin carboxyl carrier protein (COG0511): RMAG_RS04215 (WP_011738190.1, 609 aa), RMAG_RS05295 (WP_011738388.1, 135 aa)
- AccD, Acetyl-CoA carboxylase beta subunit (COG0777; EC 6.4.1.2): RMAG_RS05120 (WP_011738354.1, 282 aa)
  hydrogencarbonate + acetyl-CoA + ATP = malonyl-CoA + ADP + phosphate + H(+)
- FabD, Malonyl CoA-acyl carrier protein transacylase (COG0331; EC 2.3.1.39): RMAG_RS04550 (WP_011738255.1, 310 aa)
  holo-[ACP] + malonyl-CoA = malonyl-[ACP] + CoA
- FabH, 3-oxoacyl-[acyl-carrier-protein] synthase III (COG0332; EC 2.3.1.41;EC 2.3.1.180): RMAG_RS02420 (WP_011737864.1, 314 aa)
  a fatty acyl-[ACP] + malonyl-[ACP] + H(+) = a 3-oxoacyl-[ACP] + holo-[ACP] + CO2; malonyl-[ACP] + acetyl-CoA + H(+) = 3-oxobutanoyl-[ACP] + CO2 + CoA
- FabG, 3-oxoacyl-[acyl-carrier-protein] reductase (COG1028; EC 1.1.1.100): RMAG_RS02200 (WP_011737821.1, 239 aa), RMAG_RS02455 (WP_011737871.1, 250 aa), RMAG_RS04545 (WP_011738254.1, 248 aa)
  a (3R)-hydroxyacyl-[ACP] + NADP(+) = a 3-oxoacyl-[ACP] + NADPH + H(+)
- FabA, 3-hydroxymyristoyl/3-hydroxydecanoyl-[acyl carrier protein] dehydratase (COG0764; EC 4.2.1.59): RMAG_RS02775 (WP_011737932.1, 147 aa), RMAG_RS04980 (WP_011738334.1, 169 aa)
  a (3R)-hydroxyacyl-[ACP] = a (2E)-enoyl-[ACP] + H2O
- FabI, Enoyl-[acyl-carrier-protein] reductase (COG0623; EC 1.3.1.9): RMAG_RS03265 (WP_011738023.1, 260 aa)
  a 2,3-saturated acyl-[ACP] + NAD(+) = a (2E)-enoyl-[ACP] + NADH + H(+)
- FabB, 3-oxoacyl-[acyl-carrier-protein] synthase (COG0304; EC 2.3.1.41): RMAG_RS02830 (WP_011737943.1, 412 aa), RMAG_RS04985 (WP_011738335.1, 405 aa)
  a fatty acyl-[ACP] + malonyl-[ACP] + H(+) = a 3-oxoacyl-[ACP] + holo-[ACP] + CO2
- AcpP, Acyl carrier protein (COG0236): RMAG_RS02825 (WP_011737942.1, 75 aa)
Not found in this genome: AccC (COG0439), PaaJ (COG0183), FadB (COG1250), CaiD (COG1024), CaiA (COG1960)
